Heme O biosynthesis in Providencia burhodogranariea DSM 19968

Class: Porphyrin-containing compound metabolism. Proteins placed by automatic annotation (unreviewed entries).

Sub-pathway: heme O from protoheme
Step 1 of 1: heme o synthase (EC 2.5.1.141). Genes: cyoE (OOA_16916, K8W3D2)
  heme b + (2E,6E)-farnesyl diphosphate + H2O = Fe(II)-heme o + diphosphate [RHEA:28070]
